Pathway: alpha-Linolenic acid metabolism - Pyrobaculum aerophilum
KEGG pathway pai00592
Organism: Pyrobaculum aerophilum (Prokaryotes > Archaea > Thermoproteota > Pyrobaculum)
The steps and any description are KEGG's general ones. This genome's genes are matched to them by orthology.
Class: Metabolism > Lipid metabolism

Reactions
* 3-Oxo-OPC8-CoA => OPC6-CoA. OPC6-CoA + Acetyl-CoA <=> CoA + 3-Oxo-OPC8-CoA (R07891, EC 2.3.1.16). Catalysed by acetyl-CoA acyltransferase: PAE3656.
* 3-Oxo-OPC6-CoA => OPC4-CoA. OPC4-CoA + Acetyl-CoA <=> CoA + 3-Oxo-OPC6-CoA (R07895, EC 2.3.1.16). Catalysed by acetyl-CoA acyltransferase: PAE3656.
* 3-Oxo-OPC4-CoA => (+)-7-Isojasmonic acid CoA. (+)-7-Isojasmonic acid CoA + Acetyl-CoA <=> CoA + 3-Oxo-OPC4-CoA (R07899, EC 2.3.1.16). Catalysed by acetyl-CoA acyltransferase: PAE3656.
